Organism: Desulfurispira natronophila. Proteins placed by automatic annotation (unreviewed entries).

Sub-pathway: malonyl-CoA from acetyl-CoA
Step 1 of 1: biotin carboxylase (EC 6.3.4.14). Genes: HNR37_001900 (A0A7W8DHN9)
  N(6)-biotinyl-L-lysyl-[protein] + hydrogencarbonate + ATP = N(6)-carboxybiotinyl-L-lysyl-[protein] + ADP + phosphate + H(+) [RHEA:13501]
Step 1 of 1: acetyl-CoA carboxytransferase (EC 2.1.3.15). Genes: accD (HNR37_000251, A0A7W7Y2P2), accA (HNR37_001289, A0A7W7Y542)
  N(6)-carboxybiotinyl-L-lysyl-[protein] + acetyl-CoA = N(6)-biotinyl-L-lysyl-[protein] + malonyl-CoA [RHEA:54728]

Pathway: malonyl-CoA biosynthesis (lipid metabolism) in Desulfurispira natronophila.
